Redox homeostasis > glutathione-based redox regulation > glutathione biosynthesis > gamma-glutamyl:cysteine ligase
Capsicum annuum, MapMan bin assignment (PLAZA 5.0)

Identifier: 10.3.1.1
Parent bin: Redox homeostasis > glutathione-based redox regulation > glutathione biosynthesis

Genes assigned to this bin (1):
- CAN.G774.27
